Glutathione biosynthesis in Glaciimonas immobilis

Class: Sulfur metabolism. Proteins placed by automatic annotation (unreviewed entries).

Sub-pathway: glutathione from L-cysteine and L-glutamate
Step 1 of 2: glutamate--cysteine ligase (EC 6.3.2.2). Genes: gshA (HNR39_002265, A0A840RVA7)
  L-cysteine + L-glutamate + ATP = gamma-L-glutamyl-L-cysteine + ADP + phosphate + H(+) [RHEA:13285]
Step 2 of 2: glutathione synthase (EC 6.3.2.3). Genes: gshB (HNR39_001859, A0A840RNT8)
  gamma-L-glutamyl-L-cysteine + glycine + ATP = glutathione + ADP + phosphate + H(+) [RHEA:13557]
